A KEGG organism pathway
Organism: Acinetobacter guillouiae (Prokaryotes > Bacteria > other Gammaproteobacteria > Acinetobacter)
Genes are placed on KEGG's reference pathway by orthology. The organism may not use every step.

## Reactions
  O-Phospho-L-serine => N-[(2S)-2-Amino-2-carboxyethyl]-L-glutamate. O-Phospho-L-serine + L-Glutamate <=> N-[(2S)-2-Amino-2-carboxyethyl]-L-glutamate + Orthophosphate (R11705, EC 2.5.1.140). Catalysed by N-(2-amino-2-carboxyethyl)-L-glutamate synthase: AS4_16170.
  N-[(2S)-2-Amino-2-carboxyethyl]-L-glutamate => L-2,3-Diaminopropanoate. N-[(2S)-2-Amino-2-carboxyethyl]-L-glutamate + NAD+ + H2O <=> 2-Oxoglutarate + L-2,3-Diaminopropanoate + NADH + H+ (R11655, EC 1.5.1.51). Catalysed by N-[(2S)-2-amino-2-carboxyethyl]-L-glutamate dehydrogenase: AS4_16160.
  Links L-Aspartate 4-semialdehyde and L-2,4-Diaminobutanoate. L-Glutamate + L-Aspartate 4-semialdehyde <=> 2-Oxoglutarate + L-2,4-Diaminobutanoate (R06977, EC 2.6.1.76). Catalysed by diaminobutyrate-2-oxoglutarate transaminase: dat (AS4_14370).
  Links L-2,4-Diaminobutanoate and 1,3-Diaminopropane. L-2,4-Diaminobutanoate <=> 1,3-Diaminopropane + CO2 (R07650, EC 4.1.1.86). Catalysed by L-2,4-diaminobutyrate decarboxylase: ddc (AS4_14380).
  Cadaverine + FADH2 + Oxygen <=> N-Hydroxycadaverine + FAD + H2O (R13598, EC 1.14.13.-). Catalysed by putrescine/cadaverine/1,3-diaminopropane N-hydroxylase: AS4_23110.

## Other genes on the map
  AS4_16150: hypothetical protein [K23375; EC 6.3.2.56, 6.3.2.-]

This pathway is Biosynthesis of various siderophores - Acinetobacter guillouiae.
KEGG pathway agu00975
Class: Metabolism > Biosynthesis of other secondary metabolites
